Oxidative phosphorylation in Aneurinibacillus migulanus

Class: Energy metabolism. Proteins placed by automatic annotation (unreviewed entries).

Member: cytochrome-c oxidase (EC 7.1.1.9). Genes: AF333_03865 (A0A0D1XG70)
  4 Fe(II)-[cytochrome c] + O2 + 8 H(+)(in) = 4 Fe(III)-[cytochrome c] + 2 H2O + 4 H(+)(out) [RHEA:11436]
Member: cytochrome-c oxidase (EC 7.1.1.9). Genes: AF333_26630 (A0A0D1UVT9)
  4 Fe(II)-[cytochrome c] + O2 + 8 H(+)(in) = 4 Fe(III)-[cytochrome c] + 2 H2O + 4 H(+)(out) [RHEA:11436]
  2 a quinol + O2 = 2 a quinone + 2 H2O [RHEA:55376]
Member. Genes: AF333_19045 (A0A0D1WNE5)
  2 a quinol + O2 = 2 a quinone + 2 H2O [RHEA:55376]
